Methylglyoxal degradation in Trichoderma reesei QM6a

Class: Secondary metabolite metabolism. Proteins placed by automatic annotation (unreviewed entries).

Sub-pathway: (R)-lactate from methylglyoxal
Step 1 of 2: lactoylglutathione lyase (EC 4.4.1.5). Genes: TRIREDRAFT_120424 (G0RC88)
  (R)-S-lactoylglutathione = methylglyoxal + glutathione [RHEA:19069]
Step 2 of 2: hydroxyacylglutathione hydrolase (EC 3.1.2.6). Genes: TRIREDRAFT_102382 (G0R8Y3)
  an S-(2-hydroxyacyl)glutathione + H2O = a 2-hydroxy carboxylate + glutathione + H(+) [RHEA:21864]
